Organism: Hordeum vulgare
Source: MapMan bin assignment (PLAZA 5.0)

Genes assigned to this bin (4):
Horvu_MOREX_1H01G353400, Horvu_MOREX_3H01G421400, Horvu_MOREX_5H01G685500, Horvu_MOREX_7H01G110200

MapMan bin: Lipid metabolism > glycerolipid biosynthesis > phosphatidylglycerol > phosphatidylglycerophosphate phosphatase (PTPMT)
Identifier: 5.2.7.4
Parent bin: Lipid metabolism > glycerolipid biosynthesis > phosphatidylglycerol
